CDP-diacylglycerol biosynthesis in Ceyx cyanopectus

Class: Phospholipid metabolism. Proteins placed by automatic annotation (unreviewed entries).

Sub-pathway: CDP-diacylglycerol from sn-glycerol 3-phosphate
Step 3 of 3: phosphatidate cytidylyltransferase (EC 2.7.7.41). Genes: Cds2 (CEYCYA_R01875, A0A7L4N5L8)
  a 1,2-diacyl-sn-glycero-3-phosphate + CTP + H(+) = a CDP-1,2-diacyl-sn-glycerol + diphosphate [RHEA:16229]
  1-octadecanoyl-2-(5Z,8Z,11Z,14Z-eicosatetraenoyl)-sn-glycero-3-phosphate + CTP + H(+) = 1-octadecanoyl-2-(5Z,8Z,11Z,14Z-eicosatetraenoyl)-sn-glycero-3-cytidine-5'-diphosphate + diphosphate [RHEA:45648]
  1-octadecanoyl-2-(9Z,12Z-octadecadienoyl)-sn-glycero-3-phosphate + CTP + H(+) = 1-octadecanoyl-2-(9Z,12Z-octadecadienoyl)-sn-glycero-3-cytidine-5'-diphosphate + diphosphate [RHEA:45660]
  1-octadecanoyl-2-(9Z-octadecenoyl)-sn-glycero-3-phosphate + CTP + H(+) = 1-octadecanoyl-2-(9Z-octadecenoyl)-sn-glycero-3-cytidine-5'-diphosphate + diphosphate [RHEA:45664]
  1,2-di-(5Z,8Z,11Z,14Z)-eicosatetraenoyl-sn-glycero-3-phosphate + CTP + H(+) = 1,2-di-(5Z,8Z,11Z,14Z-eicosatetraenoyl)-sn-glycero-3-cytidine-5'-diphosphate + diphosphate [RHEA:45656]
  1,2-di-(9Z,12Z-octadecadienoyl)-sn-glycero-3-phosphate + CTP + H(+) = 1,2-di-(9Z,12Z-octadecadienoyl)-sn-glycero-3-cytidine-5'-diphosphate + diphosphate [RHEA:45672]
  1,2-di-(9Z-octadecenoyl)-sn-glycero-3-phosphate + CTP + H(+) = 1,2-di-(9Z-octadecenoyl)-sn-glycero-3-cytidine-5'-diphosphate + diphosphate [RHEA:45676]
  1-hexadecanoyl-2-(5Z,8Z,11Z,14Z-eicosatetraenoyl)-sn-glycero-3-phosphate + CTP + H(+) = 1-hexadecanoyl-2-(5Z,8Z,11Z,14Z-eicosatetraenoyl)-sn-glycero-3-cytidine-5'-diphosphate + diphosphate [RHEA:45652]
  1-octadecanoyl-2-(4Z,7Z,10Z,13Z,16Z,19Z-docosahexaenoyl)-sn-glycero-3-phosphate + CTP + H(+) = 1-octadecanoyl-2-(4Z,7Z,10Z,13Z,16Z,19Z-docosahexaenoyl)-sn-glycero-3-cytidine-5'-diphosphate + diphosphate [RHEA:45668]
Step 3 of 3: phosphatidate cytidylyltransferase (EC 2.7.7.41). Genes: Cds1 (CEYCYA_R07698, A0A7L4N1P5)
  a 1,2-diacyl-sn-glycero-3-phosphate + CTP + H(+) = a CDP-1,2-diacyl-sn-glycerol + diphosphate [RHEA:16229]
  1,2-di-(9Z-octadecenoyl)-sn-glycero-3-phosphate + CTP + H(+) = 1,2-di-(9Z-octadecenoyl)-sn-glycero-3-cytidine-5'-diphosphate + diphosphate [RHEA:45676]
  1-octadecanoyl-2-(4Z,7Z,10Z,13Z,16Z,19Z-docosahexaenoyl)-sn-glycero-3-phosphate + CTP + H(+) = 1-octadecanoyl-2-(4Z,7Z,10Z,13Z,16Z,19Z-docosahexaenoyl)-sn-glycero-3-cytidine-5'-diphosphate + diphosphate [RHEA:45668]
  1-octadecanoyl-2-(9Z,12Z-octadecadienoyl)-sn-glycero-3-phosphate + CTP + H(+) = 1-octadecanoyl-2-(9Z,12Z-octadecadienoyl)-sn-glycero-3-cytidine-5'-diphosphate + diphosphate [RHEA:45660]
  1-octadecanoyl-2-(5Z,8Z,11Z,14Z-eicosatetraenoyl)-sn-glycero-3-phosphate + CTP + H(+) = 1-octadecanoyl-2-(5Z,8Z,11Z,14Z-eicosatetraenoyl)-sn-glycero-3-cytidine-5'-diphosphate + diphosphate [RHEA:45648]
  1,2-di-(5Z,8Z,11Z,14Z)-eicosatetraenoyl-sn-glycero-3-phosphate + CTP + H(+) = 1,2-di-(5Z,8Z,11Z,14Z-eicosatetraenoyl)-sn-glycero-3-cytidine-5'-diphosphate + diphosphate [RHEA:45656]
  1,2-di-(9Z,12Z-octadecadienoyl)-sn-glycero-3-phosphate + CTP + H(+) = 1,2-di-(9Z,12Z-octadecadienoyl)-sn-glycero-3-cytidine-5'-diphosphate + diphosphate [RHEA:45672]
  1-octadecanoyl-2-(9Z-octadecenoyl)-sn-glycero-3-phosphate + CTP + H(+) = 1-octadecanoyl-2-(9Z-octadecenoyl)-sn-glycero-3-cytidine-5'-diphosphate + diphosphate [RHEA:45664]
  1-hexadecanoyl-2-(5Z,8Z,11Z,14Z-eicosatetraenoyl)-sn-glycero-3-phosphate + CTP + H(+) = 1-hexadecanoyl-2-(5Z,8Z,11Z,14Z-eicosatetraenoyl)-sn-glycero-3-cytidine-5'-diphosphate + diphosphate [RHEA:45652]

Not placed at a step:
Other members. Genes: Tamm41 (CEYCYA_R03024, A0A7L4MX11)
